MapMan bin: Cytoskeleton organisation > microfilament network > actin-membrane compartment interaction > NET-type actin-membrane nexus protein families > actin-binding protein (NET4)
Species: Glycine max
Database: MapMan bin assignment (PLAZA 5.0)
Identifier: 20.2.5.1.4
Parent bin: Cytoskeleton organisation > microfilament network > actin-membrane compartment interaction > NET-type actin-membrane nexus protein families

Genes assigned to this bin (6):
- LOC100787006 (protein NETWORKED 4A)
- LOC100794056 (protein NETWORKED 4A)
- LOC100812535 (protein NETWORKED 4B)
- LOC100816215 (protein NETWORKED 4A)
- LOC100819525 (protein NETWORKED 4A)
- LOC100820407 (protein NETWORKED 4B)
